DTMP biosynthesis via salvage pathway in Cyprinodon variegatus

Class: Pyrimidine metabolism. Proteins placed by automatic annotation (unreviewed entries).

Sub-pathway: dTMP from thymine
Step 1 of 2: thymidine phosphorylase (EC 2.4.2.4); pyrimidine-nucleoside phosphorylase (EC 2.4.2.2). Genes: ENSCVAG00000020536.1 (A0A3Q2EFP3)
  thymidine + phosphate = 2-deoxy-alpha-D-ribose 1-phosphate + thymine [RHEA:16037]
